Organism: Spirodela polyrhiza
Source: MapMan bin assignment (PLAZA 5.0)

Component PSF2 (1):
Spipo23G0017000

Component PSF3 (1):
Spipo0G0073000

Component SLD5 (1):
Spipo27G0009400

MapMan bin: Cell cycle organisation > DNA replication > initiation > GINS DNA replication fork maintenance complex
Identifier: 13.2.2.5
Parent bin: Cell cycle organisation > DNA replication > initiation
Child terms with annotated genes: Cell cycle organisation > DNA replication > initiation > GINS DNA replication fork maintenance complex > component PSF2 (1); Cell cycle organisation > DNA replication > initiation > GINS DNA replication fork maintenance complex > component PSF3 (1); Cell cycle organisation > DNA replication > initiation > GINS DNA replication fork maintenance complex > component SLD5 (1)
